Organism: Flavobacterium xanthum. Proteins placed by automatic annotation (unreviewed entries).

Sub-pathway: D-glyceraldehyde 3-phosphate and glycerone phosphate from D-glucose
Step 2 of 4: glucose-6-phosphate isomerase (EC 5.3.1.9). Genes: pgi (SAMN05443669_101141, A0A1M7CGG4)
  alpha-D-glucose 6-phosphate = beta-D-fructose 6-phosphate [RHEA:11816]
Step 3 of 4: 6-phosphofructokinase (EC 2.7.1.11). Genes: pfkA (SAMN05443669_101454, A0A1M7DPQ3)
  beta-D-fructose 6-phosphate + ATP = beta-D-fructose 1,6-bisphosphate + ADP + H(+) [RHEA:16109]
Step 4 of 4: fructose-bisphosphate aldolase (EC 4.1.2.13). Genes: SAMN05443669_101028 (A0A1M7BX48)
  beta-D-fructose 1,6-bisphosphate = D-glyceraldehyde 3-phosphate + dihydroxyacetone phosphate [RHEA:14729]

Sub-pathway: D-glyceraldehyde 3-phosphate from glycerone phosphate
Step 1 of 1: triose-phosphate isomerase (EC 5.3.1.1). Genes: tpiA (SAMN05443669_101361, A0A1M7DBG0)
  D-glyceraldehyde 3-phosphate = dihydroxyacetone phosphate [RHEA:18585]

Sub-pathway: pyruvate from D-glyceraldehyde 3-phosphate
Step 2 of 5: phosphoglycerate kinase (EC 2.7.2.3). Genes: pgk (SAMN05443669_101653, A0A1M7EAI3)
  (2R)-3-phosphoglycerate + ATP = (2R)-3-phospho-glyceroyl phosphate + ADP [RHEA:14801]
Step 3 of 5: phosphoglycerate mutase (2,3-diphosphoglycerate-dependent) (EC 5.4.2.11); phosphoglycerate mutase (2,3-diphosphoglycerate-independent) (EC 5.4.2.12). Genes: gpmI (SAMN05443669_100560, A0A1M6ZIN7)
  (2R)-2-phosphoglycerate = (2R)-3-phosphoglycerate [RHEA:15901]
Step 4 of 5: phosphopyruvate hydratase (EC 4.2.1.11). Genes: eno (SAMN05443669_100340, A0A1M6YDU0)
  (2R)-2-phosphoglycerate = phosphoenolpyruvate + H2O [RHEA:10164]
Step 5 of 5: pyruvate kinase (EC 2.7.1.40). Genes: SAMN05443669_101150 (A0A1M7CHK5)
  pyruvate + ATP = phosphoenolpyruvate + ADP + H(+) [RHEA:18157]

Pathway: glycolysis (carbohydrate degradation) in Flavobacterium xanthum.
